Organism: Pseudomonas arsenicoxydans. Proteins placed by automatic annotation (unreviewed entries).

Member: preQ1 synthase (EC 1.7.1.13). Genes: queF (CUN61_14845, A0A4P6G1A5)
  7-aminomethyl-7-carbaguanine + 2 NADP(+) = 7-cyano-7-carbaguanine + 2 NADPH + 3 H(+) [RHEA:13409]
Member: tRNA-guanosine(34) preQ1 transglycosylase (EC 2.4.2.29). Genes: tgt (CUN61_30310, A0A1H0H8F2)
  7-aminomethyl-7-carbaguanine + guanosine(34) in tRNA = 7-aminomethyl-7-carbaguanosine(34) in tRNA + guanine [RHEA:24104]
Member: S-adenosylmethionine:tRNA ribosyltransferase-isomerase (EC 2.4.99.17). Genes: queA (CUN61_30315, A0A1H0H8H8)
  7-aminomethyl-7-carbaguanosine(34) in tRNA + S-adenosyl-L-methionine = epoxyqueuosine(34) in tRNA + adenine + L-methionine + 2 H(+) [RHEA:32155]
Member: epoxyqueuosine reductase (EC 1.17.99.6). Genes: queG (CUN61_02185, A0A4P6G0Z5)
  epoxyqueuosine(34) in tRNA + AH2 = queuosine(34) in tRNA + A + H2O [RHEA:32159]

Pathway: tRNA-queuosine biosynthesis (trna modification) in Pseudomonas arsenicoxydans.
